IMP biosynthesis via de novo pathway in Leptospira harrisiae

Class: Purine metabolism. Proteins placed by automatic annotation (unreviewed entries).

Sub-pathway: IMP from 5-formamido-1-(5-phospho-D-ribosyl)imidazole-4-carboxamide
Step 1 of 1: IMP cyclohydrolase (EC 3.5.4.10); phosphoribosylaminoimidazolecarboxamide formyltransferase (EC 2.1.2.3). Genes: purH (CH364_06225, A0A2N0ANA6)
  IMP + H2O = 5-formamido-1-(5-phospho-D-ribosyl)imidazole-4-carboxamide [RHEA:18445]
  (6R)-10-formyltetrahydrofolate + 5-amino-1-(5-phospho-beta-D-ribosyl)imidazole-4-carboxamide = 5-formamido-1-(5-phospho-D-ribosyl)imidazole-4-carboxamide + (6S)-5,6,7,8-tetrahydrofolate [RHEA:22192]

Sub-pathway: N(1)-(5-phospho-D-ribosyl)glycinamide from 5-phospho-alpha-D-ribose 1-diphosphate
Step 1 of 2: amidophosphoribosyltransferase (EC 2.4.2.14). Genes: purF (CH364_15925, A0A2N0AHA7)
  5-phospho-beta-D-ribosylamine + L-glutamate + diphosphate = 5-phospho-alpha-D-ribose 1-diphosphate + L-glutamine + H2O [RHEA:14905]
Step 2 of 2: phosphoribosylamine--glycine ligase (EC 6.3.4.13). Genes: purD (CH364_00210, A0A2N0AKD7)
  5-phospho-beta-D-ribosylamine + glycine + ATP = N(1)-(5-phospho-beta-D-ribosyl)glycinamide + ADP + phosphate + H(+) [RHEA:17453]

Sub-pathway: N(2)-formyl-N(1)-(5-phospho-D-ribosyl)glycinamide from N(1)-(5-phospho-D-ribosyl)glycinamide (10-formyl THF route)
Step 1 of 1: phosphoribosylglycinamide formyltransferase 1 (EC 2.1.2.2). Genes: purN (CH364_06230, A0A2N0ANG3)
  N(1)-(5-phospho-beta-D-ribosyl)glycinamide + (6R)-10-formyltetrahydrofolate = N(2)-formyl-N(1)-(5-phospho-beta-D-ribosyl)glycinamide + (6S)-5,6,7,8-tetrahydrofolate + H(+) [RHEA:15053]

Sub-pathway: N(2)-formyl-N(1)-(5-phospho-D-ribosyl)glycinamide from N(1)-(5-phospho-D-ribosyl)glycinamide (formate route)
Step 1 of 1: phosphoribosylglycinamide formyltransferase 2 (EC 6.3.1.21). Genes: purT (CH364_14300, A0A2N0AI89)
  N(1)-(5-phospho-beta-D-ribosyl)glycinamide + formate + ATP = N(2)-formyl-N(1)-(5-phospho-beta-D-ribosyl)glycinamide + ADP + phosphate + H(+) [RHEA:24829]

Sub-pathway: 5-amino-1-(5-phospho-D-ribosyl)imidazole from N(2)-formyl-N(1)-(5-phospho-D-ribosyl)glycinamide
Step 1 of 2: phosphoribosylformylglycinamidine synthase (EC 6.3.5.3). Genes: purS (CH364_08535, A0A2N0APG7), purL (CH364_09725, A0A2N0AQ37)
  N(2)-formyl-N(1)-(5-phospho-beta-D-ribosyl)glycinamide + L-glutamine + ATP + H2O = 2-formamido-N(1)-(5-O-phospho-beta-D-ribosyl)acetamidine + L-glutamate + ADP + phosphate + H(+) [RHEA:17129]
Step 1 of 2: phosphoribosylformylglycinamidine synthase (EC 6.3.5.3); glutaminase (EC 3.5.1.2). Genes: purQ (CH364_08530, A0A2N0APH3)
  N(2)-formyl-N(1)-(5-phospho-beta-D-ribosyl)glycinamide + L-glutamine + ATP + H2O = 2-formamido-N(1)-(5-O-phospho-beta-D-ribosyl)acetamidine + L-glutamate + ADP + phosphate + H(+) [RHEA:17129]
  L-glutamine + H2O = L-glutamate + NH4(+) [RHEA:15889]
Step 2 of 2: phosphoribosylformylglycinamidine cyclo-ligase (EC 6.3.3.1). Genes: purM (CH364_03435, A0A2N0ALZ1)
  2-formamido-N(1)-(5-O-phospho-beta-D-ribosyl)acetamidine + ATP = 5-amino-1-(5-phospho-beta-D-ribosyl)imidazole + ADP + phosphate + H(+) [RHEA:23032]

Sub-pathway: 5-amino-1-(5-phospho-D-ribosyl)imidazole-4-carboxylate from 5-amino-1-(5-phospho-D-ribosyl)imidazole (N5-CAIR route)
Step 1 of 2: 5-(carboxyamino)imidazole ribonucleotide synthase (EC 6.3.4.18). Genes: purK (CH364_07695, A0A2N0AP30)
  5-amino-1-(5-phospho-beta-D-ribosyl)imidazole + hydrogencarbonate + ATP = 5-carboxyamino-1-(5-phospho-D-ribosyl)imidazole + ADP + phosphate + 2 H(+) [RHEA:19317]
Step 2 of 2: 5-(carboxyamino)imidazole ribonucleotide mutase (EC 5.4.99.18). Genes: purE (CH364_07690, A0A2N0AP02)
  5-carboxyamino-1-(5-phospho-D-ribosyl)imidazole + H(+) = 5-amino-1-(5-phospho-D-ribosyl)imidazole-4-carboxylate [RHEA:13193]

Sub-pathway: 5-amino-1-(5-phospho-D-ribosyl)imidazole-4-carboxamide from 5-amino-1-(5-phospho-D-ribosyl)imidazole-4-carboxylate
Step 1 of 2: phosphoribosylaminoimidazolesuccinocarboxamide synthase (EC 6.3.2.6). Genes: purC (CH364_08540, A0A2N0API0)
  5-amino-1-(5-phospho-D-ribosyl)imidazole-4-carboxylate + L-aspartate + ATP = (2S)-2-[5-amino-1-(5-phospho-beta-D-ribosyl)imidazole-4-carboxamido]succinate + ADP + phosphate + 2 H(+) [RHEA:22628]
Step 2 of 2: adenylosuccinate lyase (EC 4.3.2.2). Genes: CH364_15395 (A0A2N0AH66)
  (2S)-2-[5-amino-1-(5-phospho-beta-D-ribosyl)imidazole-4-carboxamido]succinate = 5-amino-1-(5-phospho-beta-D-ribosyl)imidazole-4-carboxamide + fumarate [RHEA:23920]
  N(6)-(1,2-dicarboxyethyl)-AMP = fumarate + AMP [RHEA:16853]
